DNA replication - Streptomyces griseorubiginosus
KEGG pathway sge03030
Organism: Streptomyces griseorubiginosus (Prokaryotes > Bacteria > Actinomycetota > Streptomyces)
Derived from the reference map by orthology, which does not show that the pathway is active here.
Class: Genetic Information Processing > Replication and repair

[Genes]
  polC_1 (DWG14_01994): DNA polymerase III PolC-type [K02342; EC 2.7.7.7]
  polC_2 (DWG14_06581): DNA polymerase III PolC-type [K02342; EC 2.7.7.7]
  polC_3 (DWG14_06961): DNA polymerase III PolC-type [K02342; EC 2.7.7.7]
  dnaE1 (DWG14_06270): DNA polymerase III subunit alpha [K02337; EC 2.7.7.7]
  dnaX_2 (DWG14_04444): DNA polymerase III subunit gamma/tau [K02343; EC 2.7.7.7]
  dnaX_1 (DWG14_03825): DNA polymerase III subunit tau [K02341; EC 2.7.7.7]
  DWG14_05615: hypothetical protein [K02340; EC 2.7.7.7]
  dnaN_1 (DWG14_04251): DNA polymerase III subunit beta [K02338; EC 2.7.7.7]
  dnaB (DWG14_04284): Replicative DNA helicase [K02314; EC 5.6.2.3]
  dnaG (DWG14_05724): DNA primase [K02316; EC 2.7.7.101]
  ssb2 (DWG14_04280): Single-stranded DNA-binding protein 2 [K03111]
  ssb1_2 (DWG14_05436): Single-stranded DNA-binding protein 1 [K03111]
  rnhA (DWG14_07890): Ribonuclease H [K03469; EC 3.1.26.4]
  pspA_3 (DWG14_05999): Phosphoserine phosphatase 1 [K22316; EC 3.1.26.4, 3.1.3.73]
  rnhB (DWG14_02229): Ribonuclease HII [K03470; EC 3.1.26.4]
  polA_2 (DWG14_06353): DNA polymerase I [K02335; EC 2.7.7.7]
  ligA_1 (DWG14_02575): DNA ligase A [K01972; EC 6.5.1.2]
  ligA_2 (DWG14_08099): DNA ligase [K01972; EC 6.5.1.2]
